EMBL GEMs Niastella populi 208: Fatty acid activation
Organism: Niastella populi 208
3 reactions and 2 genes.
The model file names no subsystems; reactions are grouped by the subsystem or pathway that their identifiers have in BiGG, VMH, KEGG or MetaCyc, so a group may be only a fragment of its pathway.

reaction | equation | compartment | EC | gene rule | PMID
Fatty acid  CoA ligase  hexadecanoate | ATP + CoA + Hexadecanoate (n-C16:0) -> AMP + Palmitoyl-CoA (n-C16:0CoA) + Diphosphate | cytosol | 6.2.1.3 | WP_081165752.1 or WP_081168913.1 | -
Fatty acid  CoA ligase  hexadecenoate | ATP + CoA + Hexadecenoate (n-C16:1) -> AMP + Hexadecenoyl-CoA (n-C16:1CoA) + Diphosphate | cytosol | - | WP_081168913.1 | -
Fatty acid  CoA ligase  octadecenoate | ATP + CoA + Octadecenoate (n-C18:1) -> AMP + Octadecenoyl-CoA (n-C18:1CoA) + Diphosphate | cytosol | - | WP_081168913.1 | -